A KEGG organism pathway
Organism: Gibbsiella quercinecans (Prokaryotes > Bacteria > Enterobacteria > Gibbsiella)
Genes are placed on KEGG's reference pathway by orthology. The organism may not use every step.

[Reaction sequence 1]
1) Pyruvate + Thiamin diphosphate => 2-(alpha-Hydroxyethyl)thiamine diphosphate. Pyruvate + Thiamin diphosphate <=> 2-(alpha-Hydroxyethyl)thiamine diphosphate + CO2 (R00014, EC 1.2.4.1). Catalysed by pyruvate dehydrogenase E1 component: aceE (AWC35_15860).
2) 2-(alpha-Hydroxyethyl)thiamine diphosphate + Enzyme N6-(lipoyl)lysine <=> [Dihydrolipoyllysine-residue acetyltransferase] S-acetyldihydrolipoyllysine + Thiamin diphosphate (R03270, EC 1.2.4.1). Catalysed by pyruvate dehydrogenase E1 component: aceE.
3) [Dihydrolipoyllysine-residue acetyltransferase] S-acetyldihydrolipoyllysine <=> Acetyl-CoA + Enzyme N6-(dihydrolipoyl)lysine. Acetyl-CoA + Enzyme N6-(dihydrolipoyl)lysine <=> CoA + [Dihydrolipoyllysine-residue acetyltransferase] S-acetyldihydrolipoyllysine (R02569, EC 2.3.1.12). Catalysed by pyruvate dehydrogenase E2 component (dihydrolipoyllysine-residue acetyltransferase): AWC35_01295, aceF (AWC35_15865).
  Alternative to steps 1-3: Pyruvate => Acetyl-CoA. Pyruvate + CoA + NAD+ <=> Acetyl-CoA + CO2 + NADH + H+ (R00209, EC 1.2.1.104). Catalysed by pyruvate dehydrogenase E1 component: aceE; dihydrolipoyl dehydrogenase: AWC35_19085, AWC35_15870; pyruvate dehydrogenase E2 component (dihydrolipoyllysine-residue acetyltransferase): AWC35_01295, aceF. Alternatively: 2 Reduced ferredoxin + Acetyl-CoA + CO2 + 2 H+ <=> 2 Oxidized ferredoxin + Pyruvate + CoA (R01196, EC 1.2.7.1). Catalysed by pyruvate-ferredoxin/flavodoxin oxidoreductase: AWC35_24190. Alternatively: Pyruvate + CoA + Oxidized flavodoxin <=> Acetyl-CoA + CO2 + Reduced flavodoxin (R10866, EC 1.2.8.1). Catalysed by pyruvate-ferredoxin/flavodoxin oxidoreductase: AWC35_24190.
4) Enzyme N6-(dihydrolipoyl)lysine <=> Enzyme N6-(lipoyl)lysine. Enzyme N6-(dihydrolipoyl)lysine + NAD+ <=> Enzyme N6-(lipoyl)lysine + NADH + H+ (R07618, EC 1.8.1.4). Catalysed by dihydrolipoyl dehydrogenase: AWC35_19085, AWC35_15870.

[Reaction sequence 2]
1) Acetyl-CoA <=> Acetyl phosphate. Acetyl-CoA + Orthophosphate <=> CoA + Acetyl phosphate (R00230, EC 2.3.1.8). Catalysed by phosphate acetyltransferase: AWC35_19695; putative phosphotransacetylase: AWC35_20610.
2) Acetyl phosphate <=> Acetate. ATP + Acetate <=> ADP + Acetyl phosphate (R00315, EC 2.7.2.1). Catalysed by acetate kinase: AWC35_19700.

[Reaction sequence 3]
1) Phosphoenolpyruvate + CO2 => Oxaloacetate. Orthophosphate + Oxaloacetate <=> H2O + Phosphoenolpyruvate + CO2 (R00345, EC 4.1.1.31). Catalysed by phosphoenolpyruvate carboxylase: AWC35_12210.
2) Oxaloacetate <=> (S)-Malate. (S)-Malate + NAD+ <=> Oxaloacetate + NADH + H+ (R00342, EC 1.1.1.37). Catalysed by malate dehydrogenase: AWC35_09270.

[Further reactions]
  (S)-Malate <=> Pyruvate + CO2. (S)-Malate + NADP+ <=> Pyruvate + CO2 + NADPH + H+ (R00216, EC 1.1.1.40). Catalysed by malate dehydrogenase (oxaloacetate-decarboxylating)(NADP+): AWC35_18720.
  Pyruvate <=> Phosphoenolpyruvate. ATP + Pyruvate + H2O <=> AMP + Phosphoenolpyruvate + Orthophosphate (R00199, EC 2.7.9.2). Catalysed by pyruvate, water dikinase: AWC35_23045.
  Phosphoenolpyruvate => Pyruvate. ATP + Pyruvate <=> ADP + Phosphoenolpyruvate (R00200, EC 2.7.1.40). Catalysed by pyruvate kinase: AWC35_23115, AWC35_00415.
  Acetyl phosphate => Acetate. Acetyl phosphate + H2O <=> Acetate + Orthophosphate (R00317, EC 3.6.1.7). Catalysed by acylphosphatase: AWC35_20445.
  Acetyl-CoA + Formate <=> Pyruvate. Acetyl-CoA + Formate <=> CoA + Pyruvate (R00212, EC 2.3.1.54). Catalysed by formate C-acetyltransferase: AWC35_20155.
  Acetate <=> Acetyl adenylate. ATP + Acetate <=> Diphosphate + Acetyl adenylate (R00316, EC 6.2.1.1). Catalysed by acetyl-CoA synthetase: AWC35_09740.
  Acetyl adenylate <=> Acetyl-CoA. Acetyl adenylate + CoA <=> AMP + Acetyl-CoA (R00236, EC 6.2.1.1). Catalysed by acetyl-CoA synthetase: AWC35_09740.
  Acetyl-CoA => Acetoacetyl-CoA. 2 Acetyl-CoA <=> CoA + Acetoacetyl-CoA (R00238, EC 2.3.1.9). Catalysed by acetyl-CoA C-acetyltransferase: AWC35_09670, AWC35_17985.
  Acetyl-CoA => (S)-Malate. (S)-Malate + CoA <=> Acetyl-CoA + H2O + Glyoxylate (R00472, EC 2.3.3.9). Catalysed by malate synthase: AWC35_13400.
  (S)-Malate <=> Pyruvate. (S)-Malate + NAD+ <=> Pyruvate + CO2 + NADH + H+ (R00214, EC 1.1.1.38). Catalysed by malate dehydrogenase (oxaloacetate-decarboxylating): AWC35_14300, AWC35_04390.
  Pyruvate => Acetate. Pyruvate + Ubiquinone + H2O <=> Acetate + Ubiquinol + CO2 (R03145, EC 1.2.5.1). Catalysed by pyruvate dehydrogenase (quinone): AWC35_20065.
  Acetyl-CoA => Malonyl-CoA. ATP + Acetyl-CoA + HCO3- <=> ADP + Orthophosphate + Malonyl-CoA (R00742, EC 6.4.1.2). Catalysed by acetyl-CoA carboxylase, biotin carboxylase subunit: AWC35_13895; acetyl-CoA carboxylase carboxyl transferase subunit alpha: AWC35_16870; acetyl-CoA carboxylase carboxyl transferase subunit beta: AWC35_19590; acetyl-CoA carboxylase biotin carboxyl carrier protein: AWC35_13900, AWC35_23675.
  Acetyl-CoA <=> Acetate. Acetyl-CoA + Propanoate <=> Acetate + Propanoyl-CoA (R00928, EC 2.8.3.1). Catalysed by propionate CoA-transferase: AWC35_03310.
  Acetyl-CoA => alpha-Isopropylmalate. alpha-Isopropylmalate + CoA <=> Acetyl-CoA + 3-Methyl-2-oxobutanoic acid + H2O (R01213, EC 2.3.3.13). Catalysed by 2-isopropylmalate synthase: AWC35_08610.
  Pyruvate <=> (R)-Lactate. (R)-Lactate + Quinone <=> Pyruvate + Hydroquinone (R11591, EC 1.1.5.12). Catalysed by D-lactate dehydrogenase (quinone): AWC35_04960.
  (R)-Lactate <=> Pyruvate. (R)-Lactate + NAD+ <=> Pyruvate + NADH + H+ (R00704, EC 1.1.1.28). Catalysed by D-lactate dehydrogenase (quinone): AWC35_04960; D-lactate dehydrogenase: AWC35_24175.
  Oxaloacetate <=> Phosphoenolpyruvate. ATP + Oxaloacetate <=> ADP + Phosphoenolpyruvate + CO2 (R00341, EC 4.1.1.49). Catalysed by phosphoenolpyruvate carboxykinase (ATP): AWC35_12775.
  Phosphoenolpyruvate => Pyruvate. Nucleoside triphosphate + Pyruvate <=> NDP + Phosphoenolpyruvate (R02320, EC 2.7.1.40). Catalysed by pyruvate kinase: AWC35_23115, AWC35_00415.
  (S)-Malate <=> Fumarate. (S)-Malate <=> Fumarate + H2O (R01082, EC 4.2.1.2). Catalysed by fumarate hydratase, class I: AWC35_15075, AWC35_15845; fumarate hydratase, class II: fumC (AWC35_23440).
  Fumarate => Succinate. Quinone + Succinate <=> Hydroquinone + Fumarate (R02164, EC 1.3.5.1). Catalysed by succinate dehydrogenase flavoprotein subunit: AWC35_13385; succinate dehydrogenase iron-sulfur subunit: AWC35_13380; succinate dehydrogenase subunit C: AWC35_13375; succinate dehydrogenase subunit D: AWC35_13370.
  (S)-Lactate => Pyruvate. (S)-Lactate + 2 Ferricytochrome c <=> Pyruvate + 2 Ferrocytochrome c + 2 H+ (R00196, EC 1.1.2.3). Catalysed by L-lactate dehydrogenase (cytochrome): lldD (AWC35_16480).
  (S)-Lactate <=> Pyruvate. (S)-Lactate + NAD+ <=> Pyruvate + NADH + H+ (R00703, EC 1.1.1.27). Catalysed by L-lactate dehydrogenase: AWC35_19105.
  Ethanol <=> Acetaldehyde. Ethanol + NADP+ <=> Acetaldehyde + NADPH + H+ (R00746, EC 1.1.1.2). Catalysed by alcohol dehydrogenase (NADP+): AWC35_00750, AWC35_23325.
  Acetaldehyde <=> Acetyl-CoA. Acetaldehyde + CoA + NAD+ <=> Acetyl-CoA + NADH + H+ (R00228, EC 1.2.1.10). Catalysed by acetaldehyde dehydrogenase / alcohol dehydrogenase: AWC35_00025.
  Acetaldehyde <=> Acetate. Acetaldehyde + NAD+ + H2O <=> Acetate + NADH + H+ (R00710, EC 1.2.1.3). Catalysed by aldehyde dehydrogenase (NAD+): AWC35_03900, AWC35_08235.
  Acetaldehyde <=> Acetate. Acetaldehyde + NADP+ + H2O <=> Acetate + NADPH + H+ (R00711, EC 1.2.1.-). Catalysed by aldehyde dehydrogenase: AWC35_11065, AWC35_02510.
  Ethanol <=> Acetaldehyde. Ethanol + NAD+ <=> Acetaldehyde + NADH + H+ (R00754, EC 1.1.1.1). Catalysed by alcohol dehydrogenase: AWC35_13630; S-(hydroxymethyl)glutathione dehydrogenase / alcohol dehydrogenase: AWC35_04465; acetaldehyde dehydrogenase / alcohol dehydrogenase: AWC35_00025; alcohol dehydrogenase, propanol-preferring: adhP (AWC35_03680), AWC35_02505.
  (R)-S-Lactoylglutathione => (R)-Lactate. (R)-S-Lactoylglutathione + H2O <=> Glutathione + (R)-Lactate (R01736, EC 3.1.2.6). Catalysed by hydroxyacylglutathione hydrolase: AWC35_07965, AWC35_20285.
  (R)-Lactaldehyde <=> Methylglyoxal. (R)-Lactaldehyde + NAD+ <=> Methylglyoxal + NADH + H+ (R02527, EC 1.1.1.79). Catalysed by glyoxylate/hydroxypyruvate reductase: AWC35_03855, ghrA (AWC35_00575), AWC35_01960.
  Methylglyoxal => Pyruvate. Methylglyoxal + NAD+ + H2O <=> Pyruvate + NADH + H+ (R00203, EC 1.2.1.22). Catalysed by lactaldehyde dehydrogenase / glycolaldehyde dehydrogenase: AWC35_02220.
  (S)-Lactaldehyde => (S)-Lactate. (S)-Lactaldehyde + NAD+ + H2O <=> (S)-Lactate + NADH + H+ (R01446, EC 1.2.1.22). Catalysed by lactaldehyde dehydrogenase / glycolaldehyde dehydrogenase: AWC35_02220.
  (R)-S-Lactoylglutathione <=> Methylglyoxal. (R)-S-Lactoylglutathione <=> Glutathione + Methylglyoxal (R02530, EC 4.4.1.5). Catalysed by lactoylglutathione lyase: AWC35_23250, AWC35_14130.
  Ethanol => Acetaldehyde. Ethanol + Ubiquinone <=> Acetaldehyde + Ubiquinol (R09479, EC 1.1.5.5). Catalysed by alcohol dehydrogenase (quinone), cytochrome c subunit: AWC35_22850.

[Other genes on the map]
  AWC35_11285: D-glycerate dehydrogenase [K00090; EC 1.1.1.79, 1.1.1.81, 1.1.1.215]

[Compounds on the reference map, across all species]
Pyruvate; Acetyl-CoA; Acetate; Oxaloacetate; Succinate; Formate; Thiamin diphosphate; Phosphoenolpyruvate; Malonyl-CoA; Acetaldehyde; Fumarate; (S)-Malate; (S)-Lactate; Acetyl phosphate; (R)-Lactate; Acetoacetyl-CoA; (S)-Lactaldehyde; Ethanol; Methylglyoxal; (R)-Lactaldehyde; (R)-2-Hydroxybutane-1,2,4-tricarboxylate; (R)-2-Ethylmalate; alpha-Isopropylmalate; Acetylenedicarboxylate; (R)-S-Lactoylglutathione; 2-Hydroxyethylenedicarboxylate; 2-(alpha-Hydroxyethyl)thiamine diphosphate; Acetyl adenylate; 2-Propylmalate; Enzyme N6-(lipoyl)lysine; Enzyme N6-(dihydrolipoyl)lysine; [Dihydrolipoyllysine-residue acetyltransferase] S-acetyldihydrolipoyllysine

The pathway described above: Pyruvate metabolism - Gibbsiella quercinecans
KEGG pathway gqu00620
Class: Metabolism > Carbohydrate metabolism

[Modules complete in this genome]
  Phosphate acetyltransferase-acetate kinase pathway, acetyl-CoA => acetate (M00579)
  CAM (Crassulacean acid metabolism), dark (M00168)
  Pyruvate oxidation, pyruvate => acetyl-CoA (M00307)

[Related pathways]
  Glycolysis / Gluconeogenesis; Citrate cycle (TCA cycle); Fatty acid biosynthesis; Alanine, aspartate and glutamate metabolism; Glycine, serine and threonine metabolism; Valine, leucine and isoleucine biosynthesis; Lysine biosynthesis; Glyoxylate and dicarboxylate metabolism; Propanoate metabolism; Butanoate metabolism; Nicotinate and nicotinamide metabolism
